A KEGG organism pathway
Organism: Rathayibacter tanaceti (Prokaryotes > Bacteria > Actinomycetota > Rathayibacter)
Genes are placed on KEGG's reference pathway by orthology. The organism may not use every step.
Only part of this genome's gene assignments is listed here.

[Genes]
ligA (GSU10_08145): DNA ligase (NAD+) [K01972; EC 6.5.1.2]
polA (GSU10_07095): DNA polymerase I [K02335; EC 2.7.7.7]
GSU10_05795: DNA-3-methyladenine glycosylase [K03652; EC 3.2.2.21]
mutM (GSU10_08520): bifunctional DNA-formamidopyrimidine glycosylase/DNA-(apurinic or apyrimidinic site) lyase [K10563; EC 3.2.2.23, 4.2.99.18]
GSU10_02580: 3-methyladenine DNA glycosylase 2 [K13529; EC 3.2.2.21]

Name of this pathway: Base excision repair - Rathayibacter tanaceti
KEGG pathway rte03410
Class: Genetic Information Processing > Replication and repair
